Glycerophospholipid metabolism - Devosia rhodophyticola
KEGG pathway drp00564
Organism: Devosia rhodophyticola (Prokaryotes > Bacteria > Alphaproteobacteria > Devosia)
Projected from a reference pathway through KEGG orthologs, so not all of it need apply to this organism.
Class: Metabolism > Lipid metabolism

## Reactions
Phosphatidate => CDP-diacylglycerol. CTP + Phosphatidate <=> Diphosphate + CDP-diacylglycerol (R01799, EC 2.7.7.41). Catalysed by phosphatidate cytidylyltransferase: PSQ90_00015.
sn-Glycerol 3-phosphate <=> Glycerone phosphate. sn-Glycerol 3-phosphate + NAD+ <=> Glycerone phosphate + NADH + H+ (R00842, EC 1.1.1.94). Catalysed by glycerol-3-phosphate dehydrogenase (NAD(P)+): PSQ90_08385.
1-Acyl-sn-glycerol 3-phosphate => Phosphatidate. Phosphatidate + CoA <=> 1-Acyl-sn-glycerol 3-phosphate + Acyl-CoA (R02241, EC 2.3.1.51). Catalysed by 1-acyl-sn-glycerol-3-phosphate acyltransferase: PSQ90_09775.
sn-Glycerol 3-phosphate <=> Glycerone phosphate. sn-Glycerol 3-phosphate + NADP+ <=> Glycerone phosphate + NADPH + H+ (R00844, EC 1.1.1.94). Catalysed by glycerol-3-phosphate dehydrogenase (NAD(P)+): PSQ90_08385.
sn-Glycerol 3-phosphate <=> Glycerone phosphate. sn-Glycerol 3-phosphate + FAD <=> Glycerone phosphate + FADH2 (R00848, EC 1.1.5.3). Catalysed by glycerol-3-phosphate dehydrogenase: glpD (PSQ90_01035).
sn-Glycerol 3-phosphate => 1-Acyl-sn-glycerol 3-phosphate. Acyl phosphate + sn-Glycerol 3-phosphate <=> 1-Acyl-sn-glycerol 3-phosphate + Orthophosphate (R12241, EC 2.3.1.275). Catalysed by acyl phosphate:glycerol-3-phosphate acyltransferase: plsY (PSQ90_15885).
CDP-diacylglycerol => Phosphatidylglycerophosphate. CDP-diacylglycerol + sn-Glycerol 3-phosphate <=> CMP + Phosphatidylglycerophosphate (R01801, EC 2.7.8.5). Catalysed by CDP-diacylglycerol---glycerol-3-phosphate 3-phosphatidyltransferase: pgsA (PSQ90_12400).
Phosphatidylglycerol => Cardiolipin. 2 Phosphatidylglycerol <=> Cardiolipin + Glycerol (R07390, EC 2.7.8.-). Catalysed by cardiolipin synthase A/B: cls (PSQ90_15110).

## Other genes on the map
PSQ90_11105: alpha/beta hydrolase [K01048; EC 3.1.1.5]
